Tricarboxylic acid cycle in Arthrobacter crusticola

Class: Carbohydrate metabolism. Proteins placed by automatic annotation (unreviewed entries).

Sub-pathway: succinyl-CoA from 2-oxoglutarate (dehydrogenase route)
Step 1 of 1: dihydrolipoyllysine-residue succinyltransferase (EC 2.3.1.61); oxoglutarate dehydrogenase (succinyl-transferring) (EC 1.2.4.2). Genes: E2F48_15900 (A0A4R5TSR9)
  N(6)-[(R)-dihydrolipoyl]-L-lysyl-[protein] + succinyl-CoA = N(6)-[(R)-S(8)-succinyldihydrolipoyl]-L-lysyl-[protein] + CoA [RHEA:15213]
  N(6)-[(R)-lipoyl]-L-lysyl-[protein] + 2-oxoglutarate + H(+) = N(6)-[(R)-S(8)-succinyldihydrolipoyl]-L-lysyl-[protein] + CO2 [RHEA:12188]

Sub-pathway: succinate from succinyl-CoA (ligase route)
Step 1 of 1: succinate--CoA ligase (ADP-forming) (EC 6.2.1.5); succinate--CoA ligase (GDP-forming) (EC 6.2.1.4). Genes: sucC (E2F48_04410, A0A4R5TYW2), sucD (E2F48_04415, A0A4R5TYX8)
  succinate + ATP + CoA = succinyl-CoA + ADP + phosphate [RHEA:17661]
  GTP + succinate + CoA = succinyl-CoA + GDP + phosphate [RHEA:22120]

Sub-pathway: fumarate from succinate (eukaryal route)
Step 1 of 1: succinate dehydrogenase (EC 1.3.5.1). Genes: E2F48_06110 (A0A4R5TZR5)
  a quinone + succinate = fumarate + a quinol [RHEA:40523]

Sub-pathway: (S)-malate from fumarate
Step 1 of 1: fumarate hydratase (EC 4.2.1.2). Genes: fumC (E2F48_06350, A0A4R5TZU5)
  (S)-malate = fumarate + H2O [RHEA:12460]

Sub-pathway: oxaloacetate from (S)-malate (quinone route)
Step 1 of 1: malate dehydrogenase (quinone) (EC 1.1.5.4). Genes: mqo (E2F48_00495, A0A4R5U1Z4)
  (S)-malate + a quinone = a quinol + oxaloacetate [RHEA:46012]

Sub-pathway: isocitrate from oxaloacetate
Step 1 of 2: citrate synthase (unknown stereospecificity) (EC 2.3.3.16); citrate (Si)-synthase (EC 2.3.3.1). Genes: E2F48_15840 (A0A4R5TNQ0), E2F48_16875 (A0A4R5TTE9)
  oxaloacetate + acetyl-CoA + H2O = citrate + CoA + H(+) [RHEA:16845]
Step 2 of 2: aconitate hydratase (EC 4.2.1.3). Genes: acnA (E2F48_15255, A0A4R5TNZ1), E2F48_04560 (A0A4R5TZ17)
  citrate = D-threo-isocitrate [RHEA:10336]
